A KEGG organism pathway
Organism: Marinomonas primoryensis (Prokaryotes > Bacteria > other Gammaproteobacteria > Marinomonas)
Genes are placed on KEGG's reference pathway by orthology. The organism may not use every step.

[Reaction sequence 1]
Step 1: Phosphatidate => CDP-diacylglycerol. CTP + Phosphatidate <=> Diphosphate + CDP-diacylglycerol (R01799, EC 2.7.7.41). Catalysed by phosphatidate cytidylyltransferase: MP3633_2767.
Step 2: CDP-diacylglycerol => Phosphatidylserine. CDP-diacylglycerol + L-Serine <=> CMP + Phosphatidylserine (R01800, EC 2.7.8.8). Catalysed by CDP-diacylglycerol---serine O-phosphatidyltransferase: pssA (MP3633_1509); CDP-diacylglycerol---serine O-phosphatidyltransferase: MP3633_2714.
Step 3: Phosphatidylserine => Phosphatidylethanolamine. Phosphatidylserine <=> Phosphatidylethanolamine + CO2 (R02055, EC 4.1.1.65). Catalysed by phosphatidylserine decarboxylase: MP3633_1535.

[Further reactions]
1,2-Diacyl-sn-glycerol => Phosphatidate. ATP + 1,2-Diacyl-sn-glycerol <=> ADP + Phosphatidate (R02240, EC 2.7.1.107). Catalysed by diacylglycerol kinase (ATP): dgkA (MP3633_3587), MP3633_0618; diacylglycerol kinase (ATP): MP3633_0193.
Phosphatidylcholine => 1-Acyl-sn-glycero-3-phosphocholine. Phosphatidylcholine + H2O <=> 1-Acyl-sn-glycero-3-phosphocholine + Fatty acid (R01315, EC 3.1.1.4). Catalysed by phospholipase A1/A2: MP3633_0969.
Phosphatidylcholine => 2-Acyl-sn-glycero-3-phosphocholine. Phosphatidylcholine + H2O <=> 2-Acyl-sn-glycero-3-phosphocholine + Fatty acid (R01316, EC 3.1.1.32). Catalysed by phospholipase A1/A2: MP3633_0969.
sn-Glycero-3-phosphocholine => sn-Glycerol 3-phosphate + Choline. sn-Glycero-3-phosphocholine + H2O <=> Choline + sn-Glycerol 3-phosphate (R01030, EC 3.1.4.46). Catalysed by glycerophosphoryl diester phosphodiesterase: glpQ (MP3633_3415).
sn-Glycerol 3-phosphate <=> Glycerone phosphate. sn-Glycerol 3-phosphate + NAD+ <=> Glycerone phosphate + NADH + H+ (R00842, EC 1.1.1.94). Catalysed by glycerol-3-phosphate dehydrogenase (NAD(P)+): MP3633_1897.
1-Acyl-sn-glycerol 3-phosphate => Phosphatidate. Phosphatidate + CoA <=> 1-Acyl-sn-glycerol 3-phosphate + Acyl-CoA (R02241, EC 2.3.1.51). Catalysed by 1-acyl-sn-glycerol-3-phosphate acyltransferase: MP3633_3461, MP3633_3596.
sn-Glycerol 3-phosphate <=> Glycerone phosphate. sn-Glycerol 3-phosphate + NADP+ <=> Glycerone phosphate + NADPH + H+ (R00844, EC 1.1.1.94). Catalysed by glycerol-3-phosphate dehydrogenase (NAD(P)+): MP3633_1897.
sn-Glycerol 3-phosphate <=> Glycerone phosphate. sn-Glycerol 3-phosphate + FAD <=> Glycerone phosphate + FADH2 (R00848, EC 1.1.5.3). Catalysed by glycerol-3-phosphate dehydrogenase: MP3633_0434.
Phosphatidylserine => 2-Acyl-sn-glycero-3-phosphoserine. Phosphatidylserine + H2O <=> 2-Acyl-sn-glycero-3-phosphoserine + Fatty acid (R04034, EC 3.1.1.32). Catalysed by phospholipase A1/A2: MP3633_0969.
Ethanolamine <=> Acetaldehyde. Ethanolamine <=> Acetaldehyde + Ammonia (R00749, EC 4.3.1.7). Catalysed by ethanolamine ammonia-lyase large subunit: eutB (MP3633_0334); ethanolamine ammonia-lyase small subunit: eutC (MP3633_0333).
Phosphatidylethanolamine => 1-Acyl-sn-glycero-3-phosphoethanolamine. Phosphatidylethanolamine + H2O <=> 1-Acyl-sn-glycero-3-phosphoethanolamine + Fatty acid (R02053, EC 3.1.1.4). Catalysed by phospholipase A1/A2: MP3633_0969.
sn-Glycero-3-phosphoethanolamine => Ethanolamine + sn-Glycerol 3-phosphate. sn-Glycero-3-phosphoethanolamine + H2O <=> Ethanolamine + sn-Glycerol 3-phosphate (R01470, EC 3.1.4.46). Catalysed by glycerophosphoryl diester phosphodiesterase: glpQ.
Phosphatidylethanolamine => 2-Acyl-sn-glycero-3-phosphoethanolamine. Phosphatidylethanolamine + H2O <=> 2-Acyl-sn-glycero-3-phosphoethanolamine + Fatty acid (R02054, EC 3.1.1.32). Catalysed by phospholipase A1/A2: MP3633_0969.
CDP-diacylglycerol => Phosphatidylglycerophosphate. CDP-diacylglycerol + sn-Glycerol 3-phosphate <=> CMP + Phosphatidylglycerophosphate (R01801, EC 2.7.8.5). Catalysed by CDP-diacylglycerol---glycerol-3-phosphate 3-phosphatidyltransferase: MP3633_1022.
Phosphatidylglycerophosphate => Phosphatidylglycerol. Phosphatidylglycerophosphate + H2O <=> Phosphatidylglycerol + Orthophosphate (R02029, EC 3.1.3.27). Catalysed by phosphatidylglycerophosphatase A: pgpA (MP3633_3440).
Phosphatidylglycerol => Cardiolipin. 2 Phosphatidylglycerol <=> Cardiolipin + Glycerol (R07390, EC 2.7.8.-). Catalysed by cardiolipin synthase A/B: MP3633_2875.

The pathway described above: Glycerophospholipid metabolism - Marinomonas primoryensis
KEGG pathway mpri00564
Class: Metabolism > Lipid metabolism

[Modules complete in this genome]
Phosphatidylethanolamine (PE) biosynthesis, PA => PS => PE (M00093)
